Organism: Chenopodium quinoa
Source: MapMan bin assignment (PLAZA 5.0)

Genes assigned to this bin (2):
- AUR62005646
- AUR62028904

MapMan bin: Cell cycle organisation > DNA replication > elongation > DNA polymerase alpha complex > primase component POLA3
Identifier: 13.2.3.1.3
Parent bin: Cell cycle organisation > DNA replication > elongation > DNA polymerase alpha complex
